# Fatty acid degradation - Streptomyces violaceusniger
KEGG pathway svl00071
Organism: Streptomyces violaceusniger (Prokaryotes > Bacteria > Actinomycetota > Streptomyces)
Projected from a reference pathway through KEGG orthologs, so not all of it need apply to this organism.
Class: Metabolism > Lipid metabolism

beta-Oxidation (module M00087, complete in this genome):
1) Palmitoyl-CoA => trans-Hexadec-2-enoyl-CoA. Palmitoyl-CoA + FAD <=> trans-Hexadec-2-enoyl-CoA + FADH2 (R01279, EC 1.3.3.6, 1.3.8.7, 1.3.8.8). Catalysed by acyl-CoA oxidase: Strvi_0232; acyl-CoA dehydrogenase: Strvi_3334, Strvi_6734, Strvi_3323, Strvi_4899; long-chain-acyl-CoA dehydrogenase: Strvi_8092.
2) trans-Hexadec-2-enoyl-CoA <=> (S)-3-Hydroxyhexadecanoyl-CoA. (S)-3-Hydroxyhexadecanoyl-CoA <=> trans-Hexadec-2-enoyl-CoA + H2O (R04738, EC 4.2.1.17). Catalysed by enoyl-CoA hydratase: Strvi_1793; 3-hydroxyacyl-CoA dehydrogenase / enoyl-CoA hydratase / 3-hydroxybutyryl-CoA epimerase: Strvi_2826.
3) (S)-3-Hydroxyhexadecanoyl-CoA <=> 3-Oxopalmitoyl-CoA. (S)-3-Hydroxyhexadecanoyl-CoA + NAD+ <=> 3-Oxopalmitoyl-CoA + NADH + H+ (R04737, EC 1.1.1.35). Catalysed by 3-hydroxyacyl-CoA dehydrogenase / enoyl-CoA hydratase / 3-hydroxybutyryl-CoA epimerase: Strvi_2826.
4) 3-Oxopalmitoyl-CoA <=> Tetradecanoyl-CoA + Acetyl-CoA. Tetradecanoyl-CoA + Acetyl-CoA <=> CoA + 3-Oxopalmitoyl-CoA (R03991, EC 2.3.1.16). Catalysed by acetyl-CoA acyltransferase: Strvi_2296.
5) Tetradecanoyl-CoA => trans-Tetradec-2-enoyl-CoA. Tetradecanoyl-CoA + FAD <=> trans-Tetradec-2-enoyl-CoA + FADH2 (R03990, EC 1.3.3.6, 1.3.8.7, 1.3.8.8). Catalysed by acyl-CoA oxidase: Strvi_0232; acyl-CoA dehydrogenase: Strvi_3334, Strvi_6734, Strvi_3323, Strvi_4899; long-chain-acyl-CoA dehydrogenase: Strvi_8092.
6) trans-Tetradec-2-enoyl-CoA <=> (S)-3-Hydroxytetradecanoyl-CoA. (S)-3-Hydroxytetradecanoyl-CoA <=> trans-Tetradec-2-enoyl-CoA + H2O (R04740, EC 4.2.1.17). Catalysed by enoyl-CoA hydratase: Strvi_1793; 3-hydroxyacyl-CoA dehydrogenase / enoyl-CoA hydratase / 3-hydroxybutyryl-CoA epimerase: Strvi_2826.
7) (S)-3-Hydroxytetradecanoyl-CoA <=> 3-Oxotetradecanoyl-CoA. (S)-3-Hydroxytetradecanoyl-CoA + NAD+ <=> 3-Oxotetradecanoyl-CoA + NADH (R04739, EC 1.1.1.35). Catalysed by 3-hydroxyacyl-CoA dehydrogenase / enoyl-CoA hydratase / 3-hydroxybutyryl-CoA epimerase: Strvi_2826.
8) 3-Oxotetradecanoyl-CoA <=> Lauroyl-CoA + Acetyl-CoA. Lauroyl-CoA + Acetyl-CoA <=> CoA + 3-Oxotetradecanoyl-CoA (R03858, EC 2.3.1.16). Catalysed by acetyl-CoA acyltransferase: Strvi_2296.
9) Lauroyl-CoA => 2-trans-Dodecenoyl-CoA. Lauroyl-CoA + FAD <=> 2-trans-Dodecenoyl-CoA + FADH2 (R03857, EC 1.3.3.6, 1.3.8.7, 1.3.8.8). Catalysed by acyl-CoA oxidase: Strvi_0232; acyl-CoA dehydrogenase: Strvi_3334, Strvi_6734, Strvi_3323, Strvi_4899; long-chain-acyl-CoA dehydrogenase: Strvi_8092.
10) 2-trans-Dodecenoyl-CoA <=> (S)-3-Hydroxydodecanoyl-CoA. (S)-3-Hydroxydodecanoyl-CoA <=> 2-trans-Dodecenoyl-CoA + H2O (R04170, EC 4.2.1.17). Catalysed by enoyl-CoA hydratase: Strvi_1793; 3-hydroxyacyl-CoA dehydrogenase / enoyl-CoA hydratase / 3-hydroxybutyryl-CoA epimerase: Strvi_2826.
11) (S)-3-Hydroxydodecanoyl-CoA <=> 3-Oxododecanoyl-CoA. (S)-3-Hydroxydodecanoyl-CoA + NAD+ <=> 3-Oxododecanoyl-CoA + NADH + H+ (R04741, EC 1.1.1.35). Catalysed by 3-hydroxyacyl-CoA dehydrogenase / enoyl-CoA hydratase / 3-hydroxybutyryl-CoA epimerase: Strvi_2826.
12) 3-Oxododecanoyl-CoA <=> Decanoyl-CoA + Acetyl-CoA. Decanoyl-CoA + Acetyl-CoA <=> CoA + 3-Oxododecanoyl-CoA (R04742, EC 2.3.1.16). Catalysed by acetyl-CoA acyltransferase: Strvi_2296.
13) Decanoyl-CoA => trans-Dec-2-enoyl-CoA. Decanoyl-CoA + FAD <=> trans-Dec-2-enoyl-CoA + FADH2 (R04754, EC 1.3.3.6, 1.3.8.7, 1.3.8.8). Catalysed by acyl-CoA oxidase: Strvi_0232; acyl-CoA dehydrogenase: Strvi_3334, Strvi_6734, Strvi_3323, Strvi_4899; long-chain-acyl-CoA dehydrogenase: Strvi_8092.
14) trans-Dec-2-enoyl-CoA <=> (S)-Hydroxydecanoyl-CoA. (S)-Hydroxydecanoyl-CoA <=> trans-Dec-2-enoyl-CoA + H2O (R04744, EC 4.2.1.17). Catalysed by enoyl-CoA hydratase: Strvi_1793; 3-hydroxyacyl-CoA dehydrogenase / enoyl-CoA hydratase / 3-hydroxybutyryl-CoA epimerase: Strvi_2826.
15) (S)-Hydroxydecanoyl-CoA <=> 3-Oxodecanoyl-CoA. Reaction R04743. No gene is listed for this step.
16) 3-Oxodecanoyl-CoA <=> Octanoyl-CoA + Acetyl-CoA. Octanoyl-CoA + Acetyl-CoA <=> CoA + 3-Oxodecanoyl-CoA (R03778, EC 2.3.1.16). Catalysed by acetyl-CoA acyltransferase: Strvi_2296.
17) Octanoyl-CoA => trans-Oct-2-enoyl-CoA. Octanoyl-CoA + FAD <=> trans-Oct-2-enoyl-CoA + FADH2 (R03777, EC 1.3.3.6, 1.3.8.7, 1.3.8.8). Catalysed by acyl-CoA oxidase: Strvi_0232; acyl-CoA dehydrogenase: Strvi_3334, Strvi_6734, Strvi_3323, Strvi_4899; long-chain-acyl-CoA dehydrogenase: Strvi_8092.
18) trans-Oct-2-enoyl-CoA <=> (S)-3-Hydroxyoctanoyl-CoA. (S)-3-Hydroxyoctanoyl-CoA <=> trans-Oct-2-enoyl-CoA + H2O (R04746, EC 4.2.1.17). Catalysed by enoyl-CoA hydratase: Strvi_1793; 3-hydroxyacyl-CoA dehydrogenase / enoyl-CoA hydratase / 3-hydroxybutyryl-CoA epimerase: Strvi_2826.
19) (S)-3-Hydroxyoctanoyl-CoA <=> 3-Oxooctanoyl-CoA. (S)-3-Hydroxyoctanoyl-CoA + NAD+ <=> 3-Oxooctanoyl-CoA + NADH + H+ (R04745, EC 1.1.1.35). Catalysed by 3-hydroxyacyl-CoA dehydrogenase / enoyl-CoA hydratase / 3-hydroxybutyryl-CoA epimerase: Strvi_2826.
20) 3-Oxooctanoyl-CoA <=> Hexanoyl-CoA + Acetyl-CoA. Hexanoyl-CoA + Acetyl-CoA <=> CoA + 3-Oxooctanoyl-CoA (R04747, EC 2.3.1.16). Catalysed by acetyl-CoA acyltransferase: Strvi_2296.
21) Hexanoyl-CoA => trans-Hex-2-enoyl-CoA. Hexanoyl-CoA + FAD <=> trans-Hex-2-enoyl-CoA + FADH2 (R04751, EC 1.3.3.6, 1.3.8.7, 1.3.8.8). Catalysed by acyl-CoA oxidase: Strvi_0232; acyl-CoA dehydrogenase: Strvi_3334, Strvi_6734, Strvi_3323, Strvi_4899; long-chain-acyl-CoA dehydrogenase: Strvi_8092.
22) trans-Hex-2-enoyl-CoA <=> (S)-Hydroxyhexanoyl-CoA. (S)-Hydroxyhexanoyl-CoA <=> trans-Hex-2-enoyl-CoA + H2O (R04749, EC 4.2.1.17). Catalysed by enoyl-CoA hydratase: Strvi_1793; 3-hydroxyacyl-CoA dehydrogenase / enoyl-CoA hydratase / 3-hydroxybutyryl-CoA epimerase: Strvi_2826.
23) (S)-Hydroxyhexanoyl-CoA <=> 3-Oxohexanoyl-CoA. (S)-Hydroxyhexanoyl-CoA + NAD+ <=> 3-Oxohexanoyl-CoA + NADH + H+ (R04748, EC 1.1.1.35). Catalysed by 3-hydroxyacyl-CoA dehydrogenase / enoyl-CoA hydratase / 3-hydroxybutyryl-CoA epimerase: Strvi_2826.
24) 3-Oxohexanoyl-CoA <=> Butanoyl-CoA + Acetyl-CoA. Acetyl-CoA + Butanoyl-CoA <=> CoA + 3-Oxohexanoyl-CoA (R01177, EC 2.3.1.16, 2.3.1.9). Catalysed by acetyl-CoA C-acetyltransferase: Strvi_1703, Strvi_3832, Strvi_2825, Strvi_3338, Strvi_7418, Strvi_5751, Strvi_8489; acetyl-CoA acyltransferase: Strvi_2296.
25) Butanoyl-CoA => Crotonoyl-CoA. Butanoyl-CoA + FAD <=> FADH2 + Crotonoyl-CoA (R01175, EC 1.3.3.6, 1.3.8.7). Catalysed by acyl-CoA oxidase: Strvi_0232; acyl-CoA dehydrogenase: Strvi_3334, Strvi_6734, Strvi_3323, Strvi_4899.
26) Crotonoyl-CoA <=> (S)-3-Hydroxybutanoyl-CoA. (S)-3-Hydroxybutanoyl-CoA <=> Crotonoyl-CoA + H2O (R03026, EC 4.2.1.17). Catalysed by enoyl-CoA hydratase: Strvi_1793; 3-hydroxyacyl-CoA dehydrogenase / enoyl-CoA hydratase / 3-hydroxybutyryl-CoA epimerase: Strvi_2826.
27) (S)-3-Hydroxybutanoyl-CoA <=> Acetoacetyl-CoA. (S)-3-Hydroxybutanoyl-CoA + NAD+ <=> Acetoacetyl-CoA + NADH + H+ (R01975, EC 1.1.1.35). Catalysed by 3-hydroxyacyl-CoA dehydrogenase / enoyl-CoA hydratase / 3-hydroxybutyryl-CoA epimerase: Strvi_2826.
28) Acetoacetyl-CoA <=> Acetyl-CoA. 2 Acetyl-CoA <=> CoA + Acetoacetyl-CoA (R00238, EC 2.3.1.16, 2.3.1.9). Catalysed by acetyl-CoA C-acetyltransferase: Strvi_1703, Strvi_3832, Strvi_2825, Strvi_3338, Strvi_7418, Strvi_5751, Strvi_8489; acetyl-CoA acyltransferase: Strvi_2296.

Further reactions:
- Hexadecanoic acid <=> Palmitoyl-CoA. ATP + Hexadecanoic acid + CoA <=> AMP + Palmitoyl-CoA + Diphosphate (R01280, EC 6.2.1.3). Catalysed by long-chain-fatty-acid---CoA ligase: Strvi_2592, Strvi_6736, Strvi_7215, Strvi_7852, Strvi_5749, Strvi_5758, Strvi_7984, Strvi_4165.
- (S)-3-Hydroxybutanoyl-CoA <=> (R)-3-Hydroxybutanoyl-CoA (R03276, EC 5.1.2.3). Catalysed by 3-hydroxyacyl-CoA dehydrogenase / enoyl-CoA hydratase / 3-hydroxybutyryl-CoA epimerase: Strvi_2826.
- Glutaryl-CoA => Crotonoyl-CoA. Glutaryl-CoA + FAD <=> FADH2 + Crotonoyl-CoA + CO2 (R02487, EC 1.3.8.6). Catalysed by glutaryl-CoA dehydrogenase: Strvi_6827.
- Primary alcohol <=> Aldehyde. Primary alcohol + NAD+ <=> Aldehyde + NADH + H+ (R00623, EC 1.1.1.1). Catalysed by alcohol dehydrogenase: Strvi_4446; S-(hydroxymethyl)glutathione dehydrogenase / alcohol dehydrogenase: Strvi_4559, Strvi_7392; alcohol dehydrogenase, propanol-preferring: Strvi_3326, Strvi_4394, Strvi_7974.
- Aldehyde <=> Fatty acid. Aldehyde + NAD+ + H2O <=> Fatty acid + NADH + H+ (R00631, EC 1.2.1.3). Catalysed by aldehyde dehydrogenase (NAD+): Strvi_8918, Strvi_5973, Strvi_8542, Strvi_7409, Strvi_6581.
- Oxidized rubredoxin => Reduced rubredoxin. 2 Reduced rubredoxin + NAD+ + H+ <=> 2 Oxidized rubredoxin + NADH (R02000, EC 1.18.1.3). Catalysed by 3-phenylpropionate/trans-cinnamate dioxygenase ferredoxin reductase component: Strvi_4591, Strvi_7637, Strvi_5716, Strvi_7189.

Modules complete in this genome:
- beta-Oxidation, acyl-CoA synthesis (M00086)
- beta-Oxidation (M00087)
